Pathway: Motor proteins - Ornithodoros turicata (relapsing fever tick)
KEGG pathway oti04814
Organism: Ornithodoros turicata (relapsing fever tick) (Eukaryotes > Animals > other Arthropods > Chelicerates)
Projected from a reference pathway through KEGG orthologs, so not all of it need apply to this organism.
Only part of this genome's gene assignments is listed here.
Class: Cellular Processes > Cell motility

Genes:
* ninaC (135388904): myosin III [K08834; EC 2.7.11.1]
* zip (135391687): myosin heavy chain 9/10/11/14 [K10352]
* jar (135400728): myosin VI [K10358]
* ck (135366933): myosin VIIa [K10359]
* Myo10A (135392035): myosin XV [K10361]
* cpa (135399346): F-actin-capping protein subunit alpha [K10364]
* cpb (135369829): F-actin-capping protein subunit beta [K10365]
* Tm1 (135389111): tropomyosin 1 [K10373]
* 135367395: tubulin gamma [K10389]
* 135394864: kinesin family member 3A [K10394]
* Khc (135367174): kinesin family member 5 (plus-end-directed kinesin ATPase) [K10396; EC 5.6.1.3]
* Klc (135396752): kinesin light chain [K10407]
* 135385346: dynein cytoplasmic 1 intermediate chain [K10415]
* 135400746: uncharacterized protein LOC135400746 [K10418]
* 135378199: dynein light chain roadblock-type [K10419]
* Dlc90F (135371588): dynein light chain Tctex-type 1/3 [K10420]
* 135392212: dynactin 5 [K10427]
* DCTN6-p27 (135385708): dynactin 6 [K10428]
* TpnT (135394176): troponin T, fast skeletal muscle [K12046]
* Mlc-c (135385736): myosin light chain 6 [K12751]
* sqh (135396536): myosin regulatory light chain 12 [K12757]
* Arp1 (135377354): centractin [K16575]
* Mhc (135391709): myosin heavy chain 6/7 [K17751]
